Ubiquinone and other terpenoid-quinone biosynthesis - Vibrio lentus
KEGG pathway vle00130
Organism: Vibrio lentus (Prokaryotes > Bacteria > other Gammaproteobacteria > Vibrio)
Genes are placed on KEGG's reference pathway by orthology. The organism may not use every step.
Class: Metabolism > Metabolism of cofactors and vitamins

Ubiquinone (UQ), also called coenzyme Q, and plastoquinone (PQ) are electron carriers in oxidative phosphorylation and photosynthesis, respectively. The quinoid nucleus of ubiquinone is derived from the shikimate pathway; 4-hydroxybenzoate is directly formed from chorismate in bacteria, while it can be formed from either chorismate or tyrosine in yeast. The following biosynthesis of terpenoid moiety involves reactions of prenylation, decarboxylation, and three hydroxylations alternating with three methylations. The order of these reactions are somewhat different between bacteria and yeast. Phylloquinone (vitamin K1), menaquinone (vitamin K2), and tocopherol (vitamin E) are fat-soluble vitamins. Phylloquinone is a compound present in all photosynthetic plants serving as a cofactor for photosystem I-mediated electron transport. Menaquinone is an obligatory component of the electron-transfer pathway in bacteria.

Menaquinone biosynthesis, chorismate (+ polyprenyl-PP) => menaquinol (module M00116, complete in this genome):
(1) Chorismate <=> Isochorismate (R01717, EC 5.4.4.2). Catalysed by menaquinone-specific isochorismate synthase: ISX51_11565.
(2) Isochorismate => 2-Succinyl-5-enolpyruvyl-6-hydroxy-3-cyclohexene-1-carboxylate. Isochorismate + 2-Oxoglutarate <=> 2-Succinyl-5-enolpyruvyl-6-hydroxy-3-cyclohexene-1-carboxylate + CO2 (R08165, EC 2.2.1.9). Catalysed by 2-succinyl-5-enolpyruvyl-6-hydroxy-3-cyclohexene-1-carboxylate synthase: menD (ISX51_11570).
(3) 2-Succinyl-5-enolpyruvyl-6-hydroxy-3-cyclohexene-1-carboxylate => (1R,6R)-6-Hydroxy-2-succinylcyclohexa-2,4-diene-1-carboxylate. 2-Succinyl-5-enolpyruvyl-6-hydroxy-3-cyclohexene-1-carboxylate <=> (1R,6R)-6-Hydroxy-2-succinylcyclohexa-2,4-diene-1-carboxylate + Pyruvate (R08166, EC 4.2.99.20). Catalysed by 2-succinyl-6-hydroxy-2,4-cyclohexadiene-1-carboxylate synthase: menH (ISX51_11575).
(4) (1R,6R)-6-Hydroxy-2-succinylcyclohexa-2,4-diene-1-carboxylate => 2-Succinylbenzoate. 2-Succinylbenzoate + H2O <=> (1R,6R)-6-Hydroxy-2-succinylcyclohexa-2,4-diene-1-carboxylate (R04031, EC 4.2.1.113). Catalysed by o-succinylbenzoate synthase: menC (ISX51_11585).
(5) 2-Succinylbenzoate => 2-Succinylbenzoyl-CoA. ATP + 2-Succinylbenzoate + CoA <=> AMP + Diphosphate + 2-Succinylbenzoyl-CoA (R04030, EC 6.2.1.26). Catalysed by o-succinylbenzoate---CoA ligase: menE (ISX51_11590).
(6) 2-Succinylbenzoyl-CoA <=> 1,4-Dihydroxy-2-naphthoyl-CoA. 2-Succinylbenzoyl-CoA <=> 1,4-Dihydroxy-2-naphthoyl-CoA + H2O (R07263, EC 4.1.3.36). Catalysed by naphthoate synthase: menB (ISX51_11580).
(7) 1,4-Dihydroxy-2-naphthoyl-CoA => 1,4-Dihydroxy-2-naphthoate. 1,4-Dihydroxy-2-naphthoyl-CoA + H2O <=> 1,4-Dihydroxy-2-naphthoate + CoA (R07262, EC 3.1.2.28). Catalysed by 1,4-dihydroxy-2-naphthoyl-CoA hydrolase: ISX51_19090.
(8) 1,4-Dihydroxy-2-naphthoate + all-trans-Polyprenyl diphosphate => Demethylmenaquinol. all-trans-Polyprenyl diphosphate + 1,4-Dihydroxy-2-naphthoate <=> Demethylmenaquinol + Diphosphate + CO2 (R10757, EC 2.5.1.74). Catalysed by 1,4-dihydroxy-2-naphthoate polyprenyltransferase: ISX51_02750.
(9) Demethylmenaquinol => Menaquinol. Demethylmenaquinol + S-Adenosyl-L-methionine <=> Menaquinol + S-Adenosyl-L-homocysteine (R09736, EC 2.1.1.163). Catalysed by demethylmenaquinone methyltransferase / 2-methoxy-6-polyprenyl-1,4-benzoquinol methylase: ubiE (ISX51_01075).

Ubiquinone biosynthesis, prokaryotes, chorismate (+ polyprenyl-PP) => ubiquinol (module M00117, complete in this genome):
(1) Chorismate <=> 4-Hydroxybenzoate. 4-Hydroxybenzoate + Pyruvate <=> Chorismate (R01302, EC 4.1.3.40). Catalysed by chorismate lyase: ISX51_03335.
(2) 4-Hydroxybenzoate + all-trans-Polyprenyl diphosphate => 4-Hydroxy-3-polyprenylbenzoate. all-trans-Polyprenyl diphosphate + 4-Hydroxybenzoate <=> 4-Hydroxy-3-polyprenylbenzoate + Diphosphate (R05000, EC 2.5.1.39). Catalysed by 4-hydroxybenzoate polyprenyltransferase: ubiA (ISX51_03340).
(3) 4-Hydroxy-3-polyprenylbenzoate => 2-Polyprenylphenol. 2-Polyprenylphenol + CO2 <=> 4-Hydroxy-3-polyprenylbenzoate (R04985, EC 4.1.1.98). Catalysed by 4-hydroxy-3-polyprenylbenzoate decarboxylase: ubiD (ISX51_01885); flavin prenyltransferase: ISX51_02115.
(4) 2-Polyprenylphenol => 2-Polyprenyl-6-hydroxyphenol. 2-Polyprenylphenol + NADPH + H+ + Oxygen <=> 2-Polyprenyl-6-hydroxyphenol + NADP+ + H2O (R08768, EC 1.14.13.240). Catalysed by 2-polyprenylphenol 6-hydroxylase: ISX51_03700.
(5) 2-Polyprenyl-6-hydroxyphenol => 2-Polyprenyl-6-methoxyphenol. 2-Polyprenyl-6-hydroxyphenol + S-Adenosyl-L-methionine <=> 2-Polyprenyl-6-methoxyphenol + S-Adenosyl-L-homocysteine (R08769, EC 2.1.1.222). Catalysed by 2-polyprenyl-6-hydroxyphenyl methylase / 3-demethylubiquinone-9 3-methyltransferase: ubiG (ISX51_07370).
(6) 2-Polyprenyl-6-methoxyphenol => 2-Methoxy-6-all-trans-polyprenyl-1,4-benzoquinol. 2-Polyprenyl-6-methoxyphenol + Oxygen <=> 2-Methoxy-6-all-trans-polyprenyl-1,4-benzoquinol + H2O (R12658, EC 1.14.13.-). Catalysed by 2-octaprenyl-6-methoxyphenol hydroxylase: ubiH (ISX51_03695).
(7) 2-Methoxy-6-all-trans-polyprenyl-1,4-benzoquinol => 5-Methoxy-2-methyl-3-(all-trans-polyprenyl)benzene-1,4-diol. S-Adenosyl-L-methionine + 2-Methoxy-6-all-trans-polyprenyl-1,4-benzoquinol <=> S-Adenosyl-L-homocysteine + 5-Methoxy-2-methyl-3-(all-trans-polyprenyl)benzene-1,4-diol (R09737, EC 2.1.1.201). Catalysed by demethylmenaquinone methyltransferase / 2-methoxy-6-polyprenyl-1,4-benzoquinol methylase: ubiE.
(8) 5-Methoxy-2-methyl-3-(all-trans-polyprenyl)benzene-1,4-diol => 3-Demethylubiquinol. 5-Methoxy-2-methyl-3-(all-trans-polyprenyl)benzene-1,4-diol + Reduced acceptor + Oxygen <=> 3-Demethylubiquinol + Acceptor + H2O (R12067, EC 1.14.99.60). Catalysed by 3-demethoxyubiquinol 3-hydroxylase: ISX51_10655.
(9) 3-Demethylubiquinol => Ubiquinol. S-Adenosyl-L-methionine + 3-Demethylubiquinol <=> S-Adenosyl-L-homocysteine + Ubiquinol (R12657, EC 2.1.1.64). Catalysed by 2-polyprenyl-6-hydroxyphenyl methylase / 3-demethylubiquinone-9 3-methyltransferase: ubiG.

Ubiquinone biosynthesis, O2-independent, prokaryotes, chorismate (+ polyprenyl-PP) => ubiquinol (module M00989, complete in this genome):
(1) Chorismate <=> 4-Hydroxybenzoate. Reaction R01302 (ISX51_03335), as in step 1 of module M00117.
(2) 4-Hydroxybenzoate + all-trans-Polyprenyl diphosphate => 4-Hydroxy-3-polyprenylbenzoate. Reaction R05000 (ubiA), as in step 2 of module M00117.
(3) 4-Hydroxy-3-polyprenylbenzoate => 2-Polyprenylphenol. Reaction R04985 (ubiD, ISX51_02115), as in step 3 of module M00117.
(4) 2-Polyprenylphenol => 2-Polyprenyl-6-hydroxyphenol. 2-Polyprenylphenol + Prephenate + Acceptor <=> 2-Polyprenyl-6-hydroxyphenol + Phenylpyruvate + CO2 + Reduced acceptor (R13439, EC 1.97.1.15). Catalysed by 2-(all-trans-polyprenyl)phenol 6-hydroxylase (prephenate) UbiU: ISX51_04430; 2-(all-trans-polyprenyl)phenol 6-hydroxylase (prephenate) UbiV: ISX51_04425.
(5) 2-Polyprenyl-6-hydroxyphenol => 2-Polyprenyl-6-methoxyphenol. Reaction R08769 (ubiG), as in step 5 of module M00117.
(6) 2-Polyprenyl-6-methoxyphenol => 2-Methoxy-6-all-trans-polyprenyl-1,4-benzoquinol. 2-Polyprenyl-6-methoxyphenol + Prephenate + Acceptor <=> 2-Methoxy-6-all-trans-polyprenyl-1,4-benzoquinol + Phenylpyruvate + CO2 + Reduced acceptor (R13440, EC 1.97.1.15). Catalysed by 2-(all-trans-polyprenyl)phenol 6-hydroxylase (prephenate) UbiU: ISX51_04430; 2-(all-trans-polyprenyl)phenol 6-hydroxylase (prephenate) UbiV: ISX51_04425.
(7) 2-Methoxy-6-all-trans-polyprenyl-1,4-benzoquinol => 5-Methoxy-2-methyl-3-(all-trans-polyprenyl)benzene-1,4-diol. Reaction R09737 (ubiE), as in step 7 of module M00117.
(8) 5-Methoxy-2-methyl-3-(all-trans-polyprenyl)benzene-1,4-diol => 3-Demethylubiquinol. 5-Methoxy-2-methyl-3-(all-trans-polyprenyl)benzene-1,4-diol + Prephenate + Acceptor <=> 3-Demethylubiquinol + Phenylpyruvate + CO2 + Reduced acceptor (R13441, EC 1.97.1.15). Catalysed by 2-(all-trans-polyprenyl)phenol 6-hydroxylase (prephenate) UbiU: ISX51_04430; 2-(all-trans-polyprenyl)phenol 6-hydroxylase (prephenate) UbiV: ISX51_04425.
(9) 3-Demethylubiquinol => Ubiquinol. Reaction R12657 (ubiG), as in step 9 of module M00117.

Further reactions:
* Phylloquinone => Phylloquinol. Phylloquinone + NADH + H+ <=> Phylloquinol + NAD+ (R03816, EC 1.6.5.2). Catalysed by NAD(P)H dehydrogenase (quinone): wrbA (ISX51_05335), ISX51_09370.
* Links 2-Polyprenyl-3-methyl-6-methoxy-1,4-benzoquinone and 2-Polyprenyl-3-methyl-5-hydroxy-6-methoxy-1,4-benzoquinone. 2-Polyprenyl-3-methyl-6-methoxy-1,4-benzoquinone + Reduced acceptor + Oxygen <=> 2-Polyprenyl-3-methyl-5-hydroxy-6-methoxy-1,4-benzoquinone + Acceptor + H2O (R08775, EC 1.14.13.-). Catalysed by 3-demethoxyubiquinol 3-hydroxylase: ISX51_10655.
* Menaquinone => Menaquinol. Menaquinone + H+ + NADH <=> Menaquinol + NAD+ (R02964, EC 1.6.5.2). Catalysed by NAD(P)H dehydrogenase (quinone): wrbA, ISX51_09370.
* 3-(4-Hydroxyphenyl)pyruvate => Homogentisate. 3-(4-Hydroxyphenyl)pyruvate + Oxygen <=> Homogentisate + CO2 (R02521, EC 1.13.11.27). Catalysed by 4-hydroxyphenylpyruvate dioxygenase: hppD (ISX51_22960).
* 2-Polyprenyl-6-methoxyphenol + Oxygen <=> 2-Polyprenyl-6-methoxy-1,4-benzoquinone + H2O (R08773, EC 1.14.13.-). Catalysed by 2-octaprenyl-6-methoxyphenol hydroxylase: ubiH.
* 2-Polyprenyl-6-methoxy-1,4-benzoquinone + S-Adenosyl-L-methionine <=> 2-Polyprenyl-3-methyl-6-methoxy-1,4-benzoquinone + S-Adenosyl-L-homocysteine (R08774). Catalysed by demethylmenaquinone methyltransferase / 2-methoxy-6-polyprenyl-1,4-benzoquinol methylase: ubiE.

Other genes on the map:
* ISX51_04440: SCP2 domain-containing protein [K24843]

Modules complete in this genome:
* Menaquinone biosynthesis, chorismate (+ polyprenyl-PP) => menaquinol (M00116)
* Ubiquinone biosynthesis, prokaryotes, chorismate (+ polyprenyl-PP) => ubiquinol (M00117)
* Ubiquinone biosynthesis, O2-independent, prokaryotes, chorismate (+ polyprenyl-PP) => ubiquinol (M00989)
